# Fluorobenzoate degradation - Gordonia insulae
KEGG pathway gom00364
Organism: Gordonia insulae (Prokaryotes > Bacteria > Actinomycetota > Gordonia)
Derived from the reference map by orthology, which does not show that the pathway is active here.
Class: Metabolism > Xenobiotics biodegradation and metabolism

Reactions:
  2-Fluorobenzoate => 2-Fluorocyclohexadiene-cis,cis-1,2-diol-1-carboxylate. 2-Fluorobenzoate + NADH + H+ + Oxygen <=> 2-Fluorocyclohexadiene-cis,cis-1,2-diol-1-carboxylate + NAD+ (R08100, EC 1.14.12.10). Catalysed by benzoate/toluate 1,2-dioxygenase subunit alpha: cbdA_1 (D7316_01918); benzoate/toluate 1,2-dioxygenase subunit beta: cbdB_1 (D7316_01919); benzoate/toluate 1,2-dioxygenase reductase component: benC (D7316_01920).
  2-Fluorobenzoate => 6-Fluorocyclohexadiene-cis,cis-1,2-diol-1-carboxylate. 2-Fluorobenzoate + NADH + H+ + Oxygen <=> 6-Fluorocyclohexadiene-cis,cis-1,2-diol-1-carboxylate + NAD+ (R08101, EC 1.14.12.10). Catalysed by benzoate/toluate 1,2-dioxygenase subunit alpha: cbdA_1; benzoate/toluate 1,2-dioxygenase subunit beta: cbdB_1; benzoate/toluate 1,2-dioxygenase reductase component: benC.
  3-Fluorocatechol => 2-Fluoro-cis,cis-muconate. 3-Fluorocatechol + Oxygen <=> 2-Fluoro-cis,cis-muconate (R08114, EC 1.13.11.1). Catalysed by catechol 1,2-dioxygenase: clcA_1 (D7316_01914).
  4-Fluorocatechol => 3-Fluoro-cis,cis-muconate. 4-Fluorocatechol + Oxygen <=> 3-Fluoro-cis,cis-muconate (R08115, EC 1.13.11.1). Catalysed by catechol 1,2-dioxygenase: clcA_1.
  3-Fluorobenzoate => 3-Fluorocyclohexadiene-cis,cis-1,2-diol-1-carboxylate. 3-Fluorobenzoate + NADH + Oxygen + H+ <=> 3-Fluorocyclohexadiene-cis,cis-1,2-diol-1-carboxylate + NAD+ (R08108, EC 1.14.12.10). Catalysed by benzoate/toluate 1,2-dioxygenase subunit alpha: cbdA_1; benzoate/toluate 1,2-dioxygenase subunit beta: cbdB_1; benzoate/toluate 1,2-dioxygenase reductase component: benC.
  3-Fluorobenzoate => 5-Fluorocyclohexadiene-cis,cis-1,2-diol-1-carboxylate. 3-Fluorobenzoate + NADH + H+ + Oxygen <=> 5-Fluorocyclohexadiene-cis,cis-1,2-diol-1-carboxylate + NAD+ (R08109, EC 1.14.12.10). Catalysed by benzoate/toluate 1,2-dioxygenase subunit alpha: cbdA_1; benzoate/toluate 1,2-dioxygenase subunit beta: cbdB_1; benzoate/toluate 1,2-dioxygenase reductase component: benC.
  4-Fluorobenzoate => 4-Fluorocyclohexadiene-cis,cis-1,2-diol-1-carboxylate. 4-Fluorobenzoate + NADH + H+ + Oxygen <=> 4-Fluorocyclohexadiene-cis,cis-1,2-diol-1-carboxylate + NAD+ (R08110, EC 1.14.12.10). Catalysed by benzoate/toluate 1,2-dioxygenase subunit alpha: cbdA_1; benzoate/toluate 1,2-dioxygenase subunit beta: cbdB_1; benzoate/toluate 1,2-dioxygenase reductase component: benC.
